A KEGG organism pathway
Organism: Pestalotiopsis fici (Eukaryotes > Fungi > Ascomycetes > Sordariomycetes)
Genes are placed on KEGG's reference pathway by orthology. The organism may not use every step.

Reaction sequence 1
(1) D-Galactose <=> alpha-D-Galactose (R10619, EC 5.1.3.3). Catalysed by aldose 1-epimerase: PFICI_00299, PFICI_03264, PFICI_05028, PFICI_08846.
(2) alpha-D-Galactose => alpha-D-Galactose 1-phosphate. ATP + alpha-D-Galactose <=> ADP + alpha-D-Galactose 1-phosphate (R01092, EC 2.7.1.6). Catalysed by galactokinase: PFICI_00327.
(3) alpha-D-Galactose 1-phosphate + UDP-glucose <=> UDP-alpha-D-galactose + D-Glucose 1-phosphate. UDP-glucose + alpha-D-Galactose 1-phosphate <=> D-Glucose 1-phosphate + UDP-alpha-D-galactose (R00955, EC 2.7.7.12). Catalysed by UDPglucose--hexose-1-phosphate uridylyltransferase: PFICI_00021, PFICI_04828.
(4) UDP-alpha-D-galactose <=> UDP-glucose. UDP-glucose <=> UDP-alpha-D-galactose (R00291, EC 5.1.3.2). Catalysed by UDP-glucose 4-epimerase: PFICI_04793, PFICI_11157.

Further reactions
* UDP-alpha-D-galactose <=> UDP-alpha-D-galactofuranose (R00505, EC 5.4.99.9). Catalysed by UDP-galactopyranose mutase: PFICI_05829, PFICI_11389.
* D-Galactonate => 2-Dehydro-3-deoxy-D-galactonate. D-Galactonate <=> 2-Dehydro-3-deoxy-D-galactonate + H2O (R03033, EC 4.2.1.6). Catalysed by galactonate dehydratase: PFICI_08541, PFICI_12531.
* D-Tagatose 6-phosphate <=> D-Tagatose 1,6-bisphosphate. D-Tagatose 6-phosphate + ATP <=> D-Tagatose 1,6-bisphosphate + ADP (R03236, EC 2.7.1.11). Catalysed by 6-phosphofructokinase 1: PFICI_02333.
* D-Tagatose 6-phosphate <=> D-Tagatose 1,6-bisphosphate. CTP + D-Tagatose 6-phosphate <=> CDP + D-Tagatose 1,6-bisphosphate (R03237, EC 2.7.1.11). Catalysed by 6-phosphofructokinase 1: PFICI_02333.
* D-Tagatose 6-phosphate <=> D-Tagatose 1,6-bisphosphate. UTP + D-Tagatose 6-phosphate <=> UDP + D-Tagatose 1,6-bisphosphate (R03238, EC 2.7.1.11). Catalysed by 6-phosphofructokinase 1: PFICI_02333.
* D-Tagatose 6-phosphate <=> D-Tagatose 1,6-bisphosphate. ITP + D-Tagatose 6-phosphate <=> IDP + D-Tagatose 1,6-bisphosphate (R03239, EC 2.7.1.11). Catalysed by 6-phosphofructokinase 1: PFICI_02333.
* D-Galactose => D-Galactonate. D-Galactose + Oxygen + H2O <=> D-Galactonate + Hydrogen peroxide (R01098, EC 1.1.3.9). Catalysed by galactose oxidase: PFICI_05496, PFICI_13374.
* Lactose => alpha-D-Glucose + D-Galactose. Lactose + H2O <=> alpha-D-Glucose + D-Galactose (R01678, EC 3.2.1.23). Catalysed by beta-galactosidase: PFICI_01901, PFICI_02987, PFICI_03948, PFICI_04941, PFICI_07366, PFICI_09648, PFICI_09852, PFICI_10485.
* alpha-D-Glucose <=> alpha-D-Glucose 6-phosphate. ATP + alpha-D-Glucose <=> ADP + alpha-D-Glucose 6-phosphate (R01786, EC 2.7.1.1). Catalysed by hexokinase: PFICI_01110, PFICI_09877, PFICI_14289.
* Galactan => D-Galactose. Galactan + H2O <=> D-Galactose + Galactan (R01105, EC 3.2.1.23). Catalysed by beta-galactosidase: PFICI_01901, PFICI_02987, PFICI_03948, PFICI_04941, PFICI_07366, PFICI_09648, PFICI_09852, PFICI_10485.
* UDP-alpha-D-galactose => alpha-D-Galactosyl-(1->3)-1D-myo-inositol. UDP-alpha-D-galactose + myo-Inositol <=> UDP + alpha-D-Galactosyl-(1->3)-1D-myo-inositol (R01192, EC 2.4.1.123). Catalysed by inositol 3-alpha-galactosyltransferase: PFICI_12758.
* alpha-D-Galactosyl-(1->3)-1D-myo-inositol <=> D-Galactose + myo-Inositol. alpha-D-Galactosyl-(1->3)-1D-myo-inositol + H2O <=> myo-Inositol + D-Galactose (R01194, EC 3.2.1.22). Catalysed by alpha-galactosidase: PFICI_00233, PFICI_00666, PFICI_04098, PFICI_09716, PFICI_12024, PFICI_13821, PFICI_14949, PFICI_15134.
* Raffinose => Sucrose. Raffinose + H2O <=> D-Galactose + Sucrose (R01103, EC 3.2.1.22). Catalysed by alpha-galactosidase: PFICI_00233, PFICI_00666, PFICI_04098, PFICI_09716, PFICI_12024, PFICI_13821, PFICI_14949, PFICI_15134.
* Sucrose => D-Glucose + D-Fructose. Sucrose + H2O <=> D-Fructose + D-Glucose (R00801, EC 3.2.1.10, 3.2.1.20, 3.2.1.26). Catalysed by oligo-1,6-glucosidase: PFICI_12808; alpha-glucosidase: PFICI_00065, PFICI_06613, PFICI_07017, PFICI_11559; beta-fructofuranosidase: PFICI_01283, PFICI_02549, PFICI_02759, PFICI_09012.
* Raffinose => Melibiose. Raffinose + H2O <=> Melibiose + D-Fructose (R02410, EC 3.2.1.26). Catalysed by beta-fructofuranosidase: PFICI_01283, PFICI_02549, PFICI_02759, PFICI_09012.
* Melibiose => D-Galactose + D-Glucose. Melibiose + H2O <=> D-Galactose + D-Glucose (R01101, EC 3.2.1.22). Catalysed by alpha-galactosidase: PFICI_00233, PFICI_00666, PFICI_04098, PFICI_09716, PFICI_12024, PFICI_13821, PFICI_14949, PFICI_15134.
* Stachyose => D-Galactose + Raffinose. Stachyose + H2O <=> Raffinose + D-Galactose (R03634, EC 3.2.1.22). Catalysed by alpha-galactosidase: PFICI_00233, PFICI_00666, PFICI_04098, PFICI_09716, PFICI_12024, PFICI_13821, PFICI_14949, PFICI_15134.
* Stachyose => D-Gal alpha 1->6D-Gal alpha 1->6D-Glucose. Stachyose + H2O <=> D-Gal alpha 1->6D-Gal alpha 1->6D-Glucose + D-Fructose (R03635, EC 3.2.1.26). Catalysed by beta-fructofuranosidase: PFICI_01283, PFICI_02549, PFICI_02759, PFICI_09012.
* D-Gal alpha 1->6D-Gal alpha 1->6D-Glucose => Melibiose + D-Galactose. D-Gal alpha 1->6D-Gal alpha 1->6D-Glucose + H2O <=> D-Galactose + Melibiose (R05549, EC 3.2.1.22). Catalysed by alpha-galactosidase: PFICI_00233, PFICI_00666, PFICI_04098, PFICI_09716, PFICI_12024, PFICI_13821, PFICI_14949, PFICI_15134.
* D-Glucose 1-phosphate <=> UDP-glucose. UTP + D-Glucose 1-phosphate <=> Diphosphate + UDP-glucose (R00289, EC 2.7.7.9). Catalysed by UTP--glucose-1-phosphate uridylyltransferase: PFICI_01797.
* D-Glucose 1-phosphate <=> alpha-D-Glucose 6-phosphate (R00959, EC 5.4.2.2). Catalysed by phosphoglucomutase: PFICI_00748.
* 3-beta-D-Galactosyl-sn-glycerol <=> Glycerol + D-Galactose. 3-beta-D-Galactosyl-sn-glycerol + H2O <=> D-Galactose + Glycerol (R01104, EC 3.2.1.22). Catalysed by alpha-galactosidase: PFICI_00233, PFICI_00666, PFICI_04098, PFICI_09716, PFICI_12024, PFICI_13821, PFICI_14949, PFICI_15134.
* Epimelibiose <=> D-Mannose + D-Galactose. Epimelibiose + H2O <=> D-Mannose + D-Galactose (R01329, EC 3.2.1.22). Catalysed by alpha-galactosidase: PFICI_00233, PFICI_00666, PFICI_04098, PFICI_09716, PFICI_12024, PFICI_13821, PFICI_14949, PFICI_15134.
* Melibiitol <=> D-Sorbitol + D-Galactose. Melibiitol + H2O <=> D-Sorbitol + D-Galactose (R02926, EC 3.2.1.22). Catalysed by alpha-galactosidase: PFICI_00233, PFICI_00666, PFICI_04098, PFICI_09716, PFICI_12024, PFICI_13821, PFICI_14949, PFICI_15134.

This pathway is Galactose metabolism - Pestalotiopsis fici.
KEGG pathway pfy00052
Class: Metabolism > Carbohydrate metabolism

Modules complete in this genome
* Galactose degradation, Leloir pathway, galactose => alpha-D-glucose-1P (M00632)
* UDP-Gal biosynthesis, Gal => UDP-Gal (M00554)
* UDP-Galf biosynthesis, UDP-Glc => UDP-Galf (M01004)
